Pathway: Sulfur relay system - Lipotes vexillifer (Yangtze River dolphin)
KEGG pathway lve04122
Organism: Lipotes vexillifer (Yangtze River dolphin) (Eukaryotes > Animals > Mammals > Artiodactyla)
Projected from a reference pathway through KEGG orthologs, so not all of it need apply to this organism.
Class: Genetic Information Processing > Folding, sorting and degradation

Ubiquitin and ubiquitin-like proteins (Ubls) are signalling messengers that control many cellular functions, such as cell proliferation, apoptosis, and DNA repair. It is suggested that Ub-protein modification evolved from prokaryotic sulfurtransfer systems. Molybdenum cofactor (Moco) and thiamin are sulfur-containing cofactors whose biosynthesis includes a key sulfur transfer step that uses unique sulfur carrier proteins, MoaD and ThiS. Ubiquitin, MoaD, and ThiS are all structurally related proteins whose C-termini are activated through adenylation by homologous E1-like enzymes. s2T biosynthesis may share similar chemistry with Moco and thiamin synthesis. In Saccharomyces cerevisiae, Urm1 and Uba4 function as part of a ubl protein conjugation system, though they have sequence homology to bacterial sulfur-transfer enzymes and the ability to function in sulfur transfer.

## Interactions and regulation (reference wiring, genes placed by orthology)
  NFS1 activates MPST/TST/103071604 [TST].
  MPST/TST/103071604 [TST] activates MOCS3.
  CTU1 activates CTU2.
  NFS1 activates MOCS3.
  URM1 activates MOCS3.
  MOCS2 binds MOCS3.

## Genes
  URM1 (103068697): ubiquitin-related modifier 1 [K12161]
  103071604: 3-mercaptopyruvate sulfurtransferase-like [K01011; EC 2.8.1.1, 2.8.1.2]
  CTU2 (103078523): cytoplasmic tRNA 2-thiolation protein 2 [K14169]
  MPST (103078651): 3-mercaptopyruvate sulfurtransferase isoform X1 [K01011; EC 2.8.1.1, 2.8.1.2]
  TST (103079110): thiosulfate sulfurtransferase [K01011; EC 2.8.1.1, 2.8.1.2]
  CTU1 (103080426): LOW QUALITY PROTEIN: cytosolic thiouridylase subunit 1 [K14168; EC 2.7.7.-]
  NFS1 (103080998): cysteine desulfurase, mitochondrial isoform X1 [K04487; EC 2.8.1.7]
  MOCS3 (103084731): adenylyltransferase and sulfurtransferase MOCS3 [K11996; EC 2.7.7.80, 2.8.1.11]
  MOCS2 (103085708): LOW QUALITY PROTEIN: molybdenum cofactor synthesis 2 [K03635; EC 2.8.1.12]

## Compounds on the reference map, across all species
S-Adenosyl-L-methionine; L-Alanine; GTP; L-Cysteine; Thiamine; tRNA uridine; O-Acetyl-L-serine; Molybdopterin; tRNA containing 2-thiouridine; Molybdoenzyme molybdenum cofactor; Precursor Z

## Related pathways
  Cysteine and methionine metabolism; Thiamine metabolism; Folate biosynthesis; Ubiquitin mediated proteolysis
